# Nucleotide excision repair - Streptomyces huasconensis
KEGG pathway shk03420
Organism: Streptomyces huasconensis (Prokaryotes > Bacteria > Actinomycetota > Streptomyces)
Derived from the reference map by orthology, which does not show that the pathway is active here.
Class: Genetic Information Processing > Replication and repair

## Genes
* mfd (J2N69_14520): transcription-repair coupling factor [K03723; EC 5.6.2.4]
* J2N69_33940: excinuclease ABC subunit UvrA [K03701]
* uvrA (J2N69_08150): excinuclease ABC subunit UvrA [K03701]
* uvrB (J2N69_08200): excinuclease ABC subunit UvrB [K03702]
* uvrC (J2N69_08115): excinuclease ABC subunit UvrC [K03703]
* J2N69_24560: UvrD-helicase domain-containing protein [K03657; EC 5.6.2.4]
* J2N69_24580: ATP-dependent DNA helicase UvrD2 [K03657; EC 5.6.2.4]
* pcrA (J2N69_22480): DNA helicase PcrA [K03657; EC 5.6.2.4]
* polA (J2N69_08465): DNA polymerase I [K02335; EC 2.7.7.7]
* ligA (J2N69_26175): NAD-dependent DNA ligase LigA [K01972; EC 6.5.1.2]
* J2N69_16455: DEAD/DEAH box helicase [K10843; EC 5.6.2.4]
